MapMan bin: RNA biosynthesis > DNA-dependent RNA polymerase (Pol) complexes > Pol II catalytic components
Species: Carpinus fangiana
Database: MapMan bin assignment (PLAZA 5.0)
Identifier: 15.1.2
Parent bin: RNA biosynthesis > DNA-dependent RNA polymerase (Pol) complexes
Child terms with annotated genes: RNA biosynthesis > DNA-dependent RNA polymerase (Pol) complexes > Pol II catalytic components > subunit 1 (1); RNA biosynthesis > DNA-dependent RNA polymerase (Pol) complexes > Pol II catalytic components > subunit 2 (2)

RNA biosynthesis > DNA-dependent RNA polymerase (Pol) complexes > Pol II catalytic components > subunit 1 (1):
- Cfa007031

RNA biosynthesis > DNA-dependent RNA polymerase (Pol) complexes > Pol II catalytic components > subunit 2 (2):
- Cfa023085
- Cfa000445
